# KEGG_RRNA_2'-O-METHYLTRANSFERASE_FIBRILLARIN

Organism: Populus trichocarpa
Source: PlantGSEA

rRNA 2'-O-methyltransferase fibrillarin

Genes (2):
- Potri.012G144800
- Potri.015G147500
